Regulon: 676792602 targets
Species: Sisymbrium irio
Database: PlantRegMap
Method: promoter scan with the factor's binding motif, no further support

Genes with the motif in their promoter (1601):
676695156, 676695210, 676695212, 676695214, 676695262, 676695332, 676695380, 676695396, 676695402, 676695416, 676695422, 676695488, 676695538, 676695594, 676695654, 676695664, 676695666, 676695692, 676695728, 676695758, 676695794, 676695798, 676695850, 676695852, 676695886,
676695960, 676695966, 676695968, 676696034, 676696042, 676696046, 676696052, 676696080, 676696124, 676696144, 676696248, 676696270, 676696282, 676696292, 676696302, 676696310, 676696312, 676696322, 676696338, 676696396, 676696448, 676696484, 676696520, 676696570, 676696630,
676696632, 676696680, 676696698, 676696820, 676696824, 676696862, 676696886, 676696904, 676696908, 676696918, 676696928, 676696978, 676697032, 676697086, 676697114, 676697120, 676697124, 676697258, 676697284, 676697396, 676697478, 676697518, 676697524, 676697534, 676697622,
676697834, 676697836, 676697890, 676697934, 676697946, 676697994, 676698024, 676698076, 676698198, 676698234, 676698258, 676698476, 676698720, 676698766, 676698792, 676699060, 676699120, 676699122, 676699158, 676699224, 676699276, 676699300, 676699304, 676699320, 676699356,
676699366, 676699374, 676699388, 676699390, 676699410, 676699422, 676699430, 676699456, 676699634, 676699652, 676699820, 676699836, 676699890, 676699898, 676699906, 676699934, 676699978, 676700034, 676700100, 676700152, 676700180, 676700240, 676700294, 676700302, 676700312,
676700370, 676700414, 676700466, 676700470, 676700478, 676700498, 676700500, 676700522, 676700538, 676700594, 676700750, 676700770, 676700792, 676700890, 676700964, 676700968, 676701144, 676701150, 676701198, 676701438, 676701494, 676701588, 676701610, 676701706, 676701744,
676701752, 676701766, 676701832, 676701920, 676701988, 676701998, 676702032, 676702040, 676702170, 676702232, 676702244, 676702252, 676702304, 676702320, 676702326, 676702344, 676702456, 676702488, 676702498, 676702556, 676702570, 676702584, 676702694, 676702734, 676702746,
676702774, 676702814, 676702884, 676703044, 676703072, 676703154, 676703198, 676703210, 676703212, 676703252, 676703294, 676703412, 676703490, 676703582, 676703710, 676703740, 676703822, 676703898, 676703944, 676704004, 676704026, 676704040, 676704124, 676704152, 676704250,
676704266, 676704298, 676704322, 676704342, 676704404, 676704516, 676704540, 676704588, 676704602, 676704692, 676704694, 676704718, 676704762, 676704824, 676704836, 676704850, 676704868, 676705060, 676705066, 676705112, 676705154, 676705202, 676705212, 676705272, 676705324,
676705422, 676705430, 676705494, 676705572, 676705618, 676705666, 676705712, 676705754, 676705760, 676705766, 676705814, 676705816, 676705882, 676705890, 676705898, 676705916, 676705928, 676706026, 676706036, 676706070, 676706148, 676706174, 676706244, 676706258, 676706274,
676706336, 676706370, 676706450, 676706564, 676706568, 676706580, 676706890, 676706912, 676706926, 676706972, 676706984, 676707050, 676707074, 676707116, 676707118, 676707172, 676707262, 676707352, 676707362, 676707398, 676707404, 676707482, 676707502, 676707508, 676707536,
676707562, 676707580, 676707630, 676707668, 676707674, 676707700, 676707710, 676707726, 676707752, 676707824, 676707946, 676707966, 676708006, 676708076, 676708152, 676708172, 676708190, 676708380, 676708384, 676708476, 676708520, 676708556, 676708642, 676708654, 676708660,
676708710, 676708884, 676708918, 676709214, 676709216, 676709236, 676709322, 676709324, 676709370, 676709430, 676709560, 676709576, 676709590, 676709824, 676709852, 676710124, 676710126, 676710154, 676710158, 676710214, 676710216, 676710228, 676710258, 676710264, 676710312,
676710324, 676710344, 676710424, 676710536, 676710544, 676710758, 676710836, 676711110, 676711344, 676711360, 676711424, 676711480, 676711538, 676711560, 676711570, 676711614, 676711636, 676711640, 676711684, 676711744, 676711866, 676711870, 676711942, 676712018, 676712034,
676712056, 676712164, 676712232, 676712296, 676712428, 676712432, 676712524, 676712526, 676712584, 676712598, 676712612, 676712626, 676712646, 676712650, 676712752, 676712896, 676713090, 676713128, 676713336, 676713444, 676713474, 676713490, 676713512, 676713534, 676713616,
676713738, 676713780, 676713828, 676713926, 676713948, 676714006, 676714012, 676714174, 676714178, 676714222, 676714392, 676714410, 676714484, 676714656, 676714742, 676714772, 676714876, 676714992, 676715000, 676715088, 676715114, 676715230, 676715244, 676715486, 676715556,
676715606, 676715608, 676715610, 676715718, 676715736, 676715752, 676715812, 676715832, 676715944, 676716032, 676716050, 676716052, 676716392, 676716394, 676716442, 676716578, 676716638, 676716780, 676716820, 676716954, 676717102, 676717122, 676717474, 676717480, 676717502,
676717534, 676717570, 676717626, 676717704, 676717716, 676717804, 676717910, 676718100, 676718294, 676718328, 676718372, 676718382, 676718684, 676718830, 676718832, 676718870, 676718912, 676718932, 676718978, 676718988, 676719122, 676719240, 676719340, 676719482, 676719730,
676719740, 676719772, 676719796, 676719914, 676719916, 676719980, 676719986, 676720100, 676720130, 676720152, 676720168, 676720238, 676720284, 676720318, 676720366, 676720374, 676720452, 676720506, 676720674, 676720726, 676720866, 676720894, 676721202, 676721430, 676721448,
676721492, 676721502, 676721518, 676721520, 676721524, 676721530, 676721596, 676721762, 676721900, 676721940, 676722020, 676722072, 676722124, 676722300, 676722302, 676722474, 676722690, 676722704, 676722780, 676722840, 676722884, 676722946, 676722976, 676722984, 676723204,
676723236, 676723242, 676723422, 676723558, 676723804, 676723936, 676724044, 676724046, 676724064, 676724162, 676724178, 676724250, 676724252, 676724304, 676724390, 676724406, 676724436, 676724522, 676724544, 676724612, 676724682, 676724816, 676724830, 676724878, 676724996,
676725104, 676725198, 676725202, 676725228, 676725236, 676725296, 676725342, 676725460, 676725578, 676725580, 676725626, 676725650, 676725766, 676725788, 676725816, 676726048, 676726248, 676726268, 676726314, 676726370, 676726442, 676726572, 676726664, 676726704, 676726754,
676726800, 676726838, 676726844, 676726868, 676726892, 676727216, 676727218, 676727268, 676727330, 676727336, 676727420, 676727454, 676727512, 676727540, 676727550, 676727602, 676727828, 676727954, 676728082, 676728148, 676728164, 676728218, 676728306, 676728402, 676728440,
676728500, 676728502, 676728916, 676729164, 676729218, 676729360, 676729550, 676729720, 676729784, 676729928, 676729932, 676729998, 676730006, 676730008, 676730048, 676730174, 676730242, 676730254, 676730342, 676730374, 676730426, 676730438, 676730512, 676730514, 676730582,
676730774, 676730820, 676731012, 676731038, 676731040, 676731154, 676731268, 676731278, 676731284, 676731286, 676731306, 676731310, 676731326, 676731330, 676731436, 676731474, 676731506, 676731540, 676731578, 676731588, 676731674, 676731880, 676731882, 676731896, 676731900,
676731958, 676731982, 676731984, 676731996, 676732000, 676732050, 676732224, 676732284, 676732456, 676732492, 676732496, 676732594, 676732600, 676732660, 676732846, 676732924, 676732976, 676733006, 676733016, 676733062, 676733082, 676733154, 676733160, 676733184, 676733300,
676733790, 676733834, 676733836, 676733914, 676734018, 676734090, 676734138, 676734140, 676734202, 676734248, 676734260, 676734284, 676734370, 676734422, 676734450, 676734452, 676734556, 676734558, 676734570, 676734624, 676734630, 676734662, 676734998, 676735024, 676735050,
676735080, 676735138, 676735194, 676735300, 676735318, 676735346, 676735380, 676735454, 676735558, 676735680, 676735834, 676735866, 676735912, 676736002, 676736044, 676736050, 676736060, 676736102, 676736302, 676736306, 676736346, 676736436, 676736506, 676736598, 676736600,
676736656, 676736874, 676736890, 676736946, 676736990, 676737050, 676737100, 676737114, 676737208, 676737308, 676737310, 676737316, 676737352, 676737438, 676737504, 676737522, 676737566, 676737574, 676737842, 676737934, 676738020, 676738134, 676738418, 676738512, 676738624,
676738628, 676738650, 676738836, 676738850, 676738890, 676738982, 676738984, 676739042, 676739110, 676739142, 676739190, 676739248, 676739384, 676739608, 676739610, 676739624, 676739830, 676739930, 676740024, 676740032, 676740066, 676740182, 676740204, 676740226, 676740280,
676740310, 676740312, 676740354, 676740616, 676740624, 676740766, 676740784, 676740840, 676740892, 676740906, 676740946, 676740986, 676741044, 676741060, 676741204, 676741328, 676741374, 676741550, 676741600, 676741688, 676741722, 676741892, 676741964, 676741970, 676741976,
676741978, 676742464, 676742486, 676742508, 676742514, 676742520, 676742526, 676742528, 676742534, 676742570, 676742572, 676742576, 676742586, 676742608, 676742628, 676742642, 676742674, 676742728, 676742774, 676742816, 676742942, 676742988, 676743110, 676743212, 676743300,
676743396, 676743488, 676743510, 676743512, 676743514, 676743578, 676743706, 676743752, 676743828, 676743856, 676743980, 676743992, 676744008, 676744174, 676744264, 676744346, 676744516, 676744724, 676744946, 676744968, 676744994, 676745002, 676745028, 676745112, 676745198,
676745208, 676745224, 676745244, 676745252, 676745272, 676745278, 676745404, 676745490, 676745546, 676745670, 676745672, 676745772, 676745776, 676745856, 676745904, 676746032, 676746116, 676746120, 676746128, 676746224, 676746264, 676746284, 676746322, 676746648, 676746652,
676746688, 676746740, 676746882, 676746908, 676747024, 676747026, 676747060, 676747062, 676747066, 676747082, 676747132, 676747162, 676747204, 676747264, 676747290, 676747304, 676747312, 676747492, 676747494, 676747636, 676747638, 676747646, 676747740, 676747808, 676747924,
676748182, 676748256, 676748468, 676748504, 676748506, 676748524, 676748564, 676748566, 676748658, 676748798, 676748922, 676748986, 676749014, 676749066, 676749068, 676749074, 676749280, 676749302, 676749388, 676749412, 676749416, 676749448, 676749450, 676749462, 676749480,
676749572, 676749630, 676749642, 676749658, 676749686, 676749856, 676749958, 676750070, 676750256, 676750348, 676750366, 676750374, 676750404, 676750460, 676750616, 676750730, 676750748, 676750808, 676750828, 676750844, 676750874, 676750876, 676750896, 676750916, 676750946,
676750974, 676750996, 676751144, 676751180, 676751446, 676751624, 676751650, 676751698, 676752168, 676752292, 676752430, 676752478, 676752484, 676752694, 676752710, 676752844, 676752858, 676752886, 676753000, 676753040, 676753072, 676753132, 676753254, 676753288, 676753456,
676753662, 676753844, 676753886, 676753942, 676753976, 676754142, 676754152, 676754462, 676754636, 676754726, 676754788, 676754852, 676754886, 676754912, 676755004, 676755036, 676755428, 676755572, 676755652, 676755654, 676755842, 676755896, 676755982, 676756060, 676756092,
676756194, 676756212, 676756230, 676756430, 676756460, 676756478, 676756484, 676756582, 676756590, 676756644, 676756668, 676756754, 676756786, 676756866, 676756902, 676756928, 676756930, 676756944, 676757054, 676757152, 676757192, 676757324, 676757348, 676757428, 676757454,
676757464, 676757488, 676757492, 676757540, 676757566, 676757606, 676757620, 676757642, 676757652, 676757676, 676757768, 676757794, 676757838, 676757886, 676758040, 676758086, 676758090, 676758194, 676758254, 676758334, 676758380, 676758384, 676758552, 676758580, 676758598,
676758612, 676758630, 676758708, 676758790, 676758924, 676758986, 676759062, 676759132, 676759456, 676759462, 676759630, 676759682, 676759988, 676760052, 676760058, 676760144, 676760180, 676760230, 676760270, 676760290, 676760398, 676760444, 676760474, 676760476, 676760508,
676760550, 676760552, 676760604, 676760606, 676760642, 676760710, 676760758, 676760768, 676760794, 676760842, 676760898, 676760964, 676761140, 676761324, 676761376, 676761384, 676761478, 676761494, 676761514, 676761622, 676761920, 676762042, 676762104, 676762146, 676762162,
676762282, 676762364, 676762366, 676762412, 676762760, 676762790, 676762796, 676762820, 676762870, 676762908, 676763018, 676763036, 676763048, 676763146, 676763210, 676763290, 676763320, 676763374, 676763526, 676763528, 676763546, 676763608, 676763686, 676763832, 676763834,
676763842, 676763876, 676764154, 676764198, 676764200, 676764238, 676764324, 676764474, 676764476, 676764554, 676764556, 676764810, 676764814, 676764928, 676764960, 676765082, 676765106, 676765108, 676765138, 676765270, 676765290, 676765294, 676765306, 676765348, 676765396,
676765422, 676765510, 676765566, 676765568, 676765588, 676765610, 676765662, 676765854, 676765858, 676765882, 676765888, 676765996, 676766102, 676766520, 676766522, 676766586, 676766600, 676766650, 676766726, 676766750, 676766772, 676766792, 676766860, 676766960, 676766962,
676767046, 676767106, 676767160, 676767268, 676767380, 676767398, 676767496, 676767498, 676767514, 676767624, 676767632, 676767634, 676767636, 676767684, 676767704, 676767748, 676767772, 676767792, 676767896, 676767948, 676768006, 676768078, 676768154, 676768156, 676768200,
676768290, 676768434, 676768486, 676768500, 676768510, 676768532, 676768682, 676768732, 676768850, 676768874, 676768940, 676769226, 676769284, 676769286, 676769396, 676769472, 676769560, 676769562, 676769570, 676769606, 676769608, 676769632, 676769676, 676769690, 676769776,
676769818, 676769820, 676769926, 676769970, 676770006, 676770206, 676770236, 676770274, 676770288, 676770404, 676770466, 676770512, 676770522, 676770538, 676770568, 676770668, 676770686, 676770802, 676770874, 676770918, 676771018, 676771096, 676771138, 676771264, 676771308,
676771384, 676771402, 676771536, 676771588, 676771664, 676771682, 676771702, 676771740, 676771838, 676771904, 676771960, 676771968, 676772078, 676772132, 676772134, 676772158, 676772176, 676772288, 676772366, 676772458, 676772488, 676772500, 676772562, 676772582, 676772640,
676772738, 676772810, 676772830, 676772874, 676772942, 676772964, 676773038, 676773042, 676773044, 676773084, 676773086, 676773128, 676773224, 676773300, 676773328, 676773338, 676773462, 676773484, 676773508, 676773544, 676773578, 676773632, 676773730, 676773734, 676773776,
676773780, 676773824, 676773964, 676774022, 676774108, 676774178, 676774208, 676774232, 676774500, 676774574, 676774672, 676774808, 676775044, 676775054, 676775214, 676775400, 676775502, 676775504, 676775506, 676775508, 676775596, 676775680, 676775790, 676775820, 676775884,
676775994, 676776066, 676776086, 676776110, 676776244, 676776294, 676776384, 676776388, 676776404, 676776498, 676776528, 676776684, 676776756, 676776776, 676776798, 676776818, 676776826, 676776872, 676777050, 676777054, 676777140, 676777310, 676777470, 676777528, 676777568,
676777586, 676777626, 676777660, 676777806, 676777828, 676777912, 676778026, 676778040, 676778094, 676778172, 676778194, 676778198, 676778214, 676778226, 676778240, 676778258, 676778294, 676778296, 676778312, 676778328, 676778376, 676778620, 676778626, 676778662, 676778672,
676778674, 676778736, 676778760, 676778778, 676778822, 676778926, 676779036, 676779058, 676779090, 676779152, 676779168, 676779194, 676779216, 676779246, 676779332, 676779454, 676779456, 676779502, 676779594, 676779622, 676779664, 676779680, 676779820, 676779848, 676779962,
676779990, 676780158, 676780358, 676780382, 676780446, 676780474, 676780518, 676780542, 676780704, 676780710, 676780832, 676780900, 676780958, 676781020, 676781024, 676781026, 676781204, 676781290, 676781336, 676781342, 676781380, 676781436, 676781526, 676781662, 676781774,
676782016, 676782062, 676782118, 676782186, 676782206, 676782232, 676782436, 676782440, 676782488, 676782494, 676782596, 676782656, 676782752, 676782858, 676782918, 676782934, 676783158, 676783210, 676783220, 676783342, 676783500, 676783550, 676783692, 676783728, 676783936,
676784068, 676784170, 676784224, 676784248, 676784272, 676784274, 676784352, 676784408, 676784476, 676784552, 676784556, 676784658, 676784670, 676784674, 676784746, 676784768, 676784862, 676784876, 676784882, 676785076, 676785086, 676785124, 676785152, 676785160, 676785200,
676785396, 676785412, 676785442, 676785482, 676785528, 676785558, 676785578, 676785584, 676785650, 676785786, 676785798, 676785852, 676785862, 676785916, 676785952, 676785992, 676786022, 676786030, 676786056, 676786086, 676786100, 676786292, 676786336, 676786434, 676786456,
676786478, 676786534, 676786570, 676786586, 676786654, 676786788, 676786906, 676786958, 676787092, 676787114, 676787326, 676787366, 676787400, 676787540, 676787574, 676787614, 676787622, 676787624, 676787684, 676787756, 676787768, 676787800, 676787806, 676788048, 676788142,
676788248, 676788272, 676788284, 676788302, 676788330, 676788348, 676788366, 676788386, 676788452, 676788526, 676788538, 676788548, 676788588, 676788724, 676788766, 676788934, 676789080, 676789366, 676789542, 676789608, 676789706, 676789816, 676789838, 676789912, 676789992,
676790292, 676790312, 676790336, 676790496, 676790570, 676790738, 676790768, 676790798, 676790808, 676790810, 676790892, 676791222, 676791232, 676791234, 676791296, 676791354, 676791530, 676791558, 676791584, 676791662, 676791682, 676791838, 676791866, 676791896, 676792050,
676792114, 676792172, 676792212, 676792406, 676792608, 676792746, 676792784, 676793128, 676793132, 676793168, 676793178, 676793200, 676793242, 676793246, 676793308, 676793310, 676793336, 676793354, 676793448, 676793556, 676793562, 676793662, 676793698, 676793704, 676793706,
676793708, 676793716, 676793734, 676793908, 676793910, 676793986, 676794118, 676794122, 676794126, 676794144, 676794330, 676794488, 676794490, 676794534, 676794616, 676794620, 676794636, 676794642, 676794682, 676794710, 676794728, 676794826, 676794838, 676794908, 676794938,
676795044
